A KEGG organism pathway
Organism: Pandoraea fibrosis (Prokaryotes > Bacteria > Betaproteobacteria > Pandoraea)
Projected from a reference pathway through KEGG orthologs, so not all of it need apply to this organism.

[Interactions and regulation (reference wiring, genes placed by orthology)]
* PI93_008290 [MMAB] activates Cob(II)alamin by binding.

[Genes]
* PI93_008290: cob(I)yrinic acid a,c-diamide adenosyltransferase [K00798; EC 2.5.1.17]
* metH (PI93_002050): methionine synthase [K00548; EC 2.1.1.13]
* PI93_002055: 5-methyltetrahydrofolate--homocysteine methyltransferase [K00548; EC 2.1.1.13]

This pathway is Cobalamin transport and metabolism - Pandoraea fibrosis.
KEGG pathway pfib04980
Class: Organismal Systems > Digestive system
